L-valine degradation in Breoghania corrubedonensis

Class: Amino-acid degradation. Proteins placed by automatic annotation (unreviewed entries).

Member: 3-hydroxyisobutyrate dehydrogenase (EC 1.1.1.31). Genes: C8N35_101680 (A0A2T5VFV2)
  3-hydroxy-2-methylpropanoate + NAD(+) = 2-methyl-3-oxopropanoate + NADH + H(+) [RHEA:17681]
